16bestgem Saccharina japonica, a genome-scale metabolic model of Saccharina japonica: subsystems with one or two reactions (part 1 of 8)

2'-deoxymugineic acid phytosiderophore biosynthesis
1. 2'-deoxymugineic acid:NAD+ 3''-oxidoreductase
   3''-deamino-3''-oxonicotianamine + NAD(P)H + H+ -> 2'-deoxymugineate + NAD(P)+  (cytosol)
   Genes: (SJ11173) or (SJ11172)
2. ATP:L-methione S-adenosyltransferase
   ATP + L-methionine + H2O -> S-adenosyl-L-methionine + phosphate + diphosphate  (cytosol)
   Genes: SJ07891

L-malate degradation II
1. malate dehydrogenase (decarboxylating) (NAD+)
   (S)-malate + NAD+ -> NADH + pyruvate + CO2  (cytosol)
   Genes: (SJ14191) or (SJ11643) or (SJ12433) or (SJ13180)

L-carnitine degradation III
1. malate dehydrogenase (decarboxylating) (NAD+)
   (S)-malate + NAD+ -> NADH + pyruvate + CO2  (cytosol)
   Genes: (SJ14191) or (SJ11643) or (SJ12433) or (SJ13180)

glycerol-3-phosphate shuttle
1. sn-Glycerol-3-phosphate:NAD+ 2-oxidoreductase
   glycerone phosphate + NADH + H+ -> NAD+ + sn-glycerol 3-phosphate  (cytosol)
   Genes: (SJ16475) or (SJ22355) or (SJ04435) or (SJ00878) or (SJ00344 and SJ00878) or (SJ00344)
2. DL-glycerol 3-phosphate oxidase (misleading)
   an electron-transfer quinone + sn-glycerol 3-phosphate -> an electron-transfer quinol + glycerone phosphate  (cytosol)
   Genes: (SJ18572) or (SJ16475) or (SJ22039) or (SJ07152)

dehydro-D-arabinono-1,4-lactone biosynthesis
1. D-arabinono-1,4-lactone oxidase
   D-arabinono-1,4-lactone + dioxygen -> dehydro-D-arabinono-1,4-lactone + hydrogen peroxide  (cytosol)
   Genes: (SJ03315) or (SJ14476) or (SJ03311) or (SJ14473) or (SJ14480)

gamma-butyrobetaine degradation
1. 4-Trimethylammoniobutanoate,2-oxoglutarate:oxygen oxidoreductase
   γ-butyrobetaine + 2-oxoglutarate + dioxygen -> L-carnitine + succinate + CO2  (cytosol)
   Genes: (SJ01883) or (SJ01929) or (SJ11793)

oleate biosynthesis II (animals and fungi)
1. Acyl-CoA desaturase
   stearoyl-CoA + 2 a ferrocytochrome b5 + dioxygen + 2 H+ -> oleoyl-CoA + 2 a ferricytochrome b5 + 2 H2O  (cytosol)
   Genes: (SJ14681 and SJ01253) or (SJ01253) or (SJ13006) or (SJ09228) or (SJ00350)

gamma-linolenate biosynthesis II (animals)
1. Fatty acid 6-desaturase
   linoleoyl-CoA + dioxygen + 2 a ferrocytochrome b5 + 2 H+ -> γ-linolenoyl-CoA + 2 H2O + 2 a ferricytochrome b5  (cytosol)
   Genes: SJ00319

Spodoptera littoralis pheromone biosynthesis
1. n-tetradecanoyl-CoA, NADH:O2 oxidoreductase [11-(Z) desaturating]
   2 H+ + myristoyl-CoA + 2 a ferrocytochrome b5 + dioxygen -> (11Z)-tetradecenoyl-CoA + 2 a ferricytochrome b5 + 2 H2O  (cytosol)
   Genes: (SJ02259) or (SJ02358) or (SJ00319)
2. palmitoyl-CoA Z11-desaturase
   palmitoyl-CoA + 2 a ferrocytochrome b5 + dioxygen + 2 H+ -> (11Z)-hexadecenoyl-CoA + 2 a ferricytochrome b5 + 2 H2O  (cytosol)
   Genes: (SJ02259) or (SJ02358) or (SJ00319)

crepenynate biosynthesis
1. crepenynate synthase
   a [glycerolipid]-linoleate + dioxygen + 2 a ferrocytochrome b5 + 2 H+ -> a [glycerolipid]-crepenynate + 2 a ferricytochrome b5 + 2 H2O  (cytosol)
   Genes: (SJ11527 and SJ13258) or (SJ09228)

photosynthesis light reactions
1. NADP+:ferredoxin oxidoreductase
   NADP+ + H+ + 2 a reduced ferredoxin [iron-sulfur] cluster <-> 2 an oxidized ferredoxin [iron-sulfur] cluster + NADPH  (extracellular)
   Genes: (SJ15967) or (SJ12907) or (SJ17528) or (SJ09107 and SJ15967 and SJ12907) or (SJ00047)
2. H2O:plastoquinone reductase (light-dependent)
   hν [cytosol] + 2 a plastoquinone [cytosol] + 4 H+ [extracellular] + 2 H2O [cytosol] -> 2 a plastoquinol [cytosol] + 4 H+ [cytosol] + dioxygen [cytosol]
   Genes: (SJ18410) or (SJ12781) or (SJ10606)

NADPH to cytochrome c oxidase via plastocyanin
1. NADP+:ferredoxin oxidoreductase
   NADP+ + H+ + 2 a reduced ferredoxin [iron-sulfur] cluster <-> 2 an oxidized ferredoxin [iron-sulfur] cluster + NADPH  (extracellular)
   Genes: (SJ15967) or (SJ12907) or (SJ17528) or (SJ09107 and SJ15967 and SJ12907) or (SJ00047)
2. RXN1YI0-22
   4 a reduced plastocyanin [cytosol] + dioxygen [extracellular] + 8 H+ [extracellular] -> 4 H+ [cytosol] + 4 an oxidized plastocyanin [cytosol] + 2 H2O [extracellular]
   Genes: (SJ03817) or (SJ04592) or (SJ06149)

even iso-branched-chain fatty acid biosynthesis
1. L-Valine:2-oxoglutarate aminotransferase
   L-valine + 2-oxoglutarate <-> L-glutamate + 3-methyl-2-oxobutanoate  (cytosol)
   Genes: (SJ04586) or (SJ06412) or (SJ17677 and SJ03555) or (SJ17677) or (SJ03555)
2. 3-Methyl-2-oxobutanoate:NAD+ oxidoreductase
   3-methyl-2-oxobutanoate + CoA + NAD+ -> isobutanoyl-CoA + CO2 + NADH  (cytosol)
   Genes: (SJ11017) or (SJ11016) or (SJ18449)

2,4-dinitrotoluene degradation
1. 2-methyl-3-oxopropanoate:NAD+ 3-oxidoreductase (CoA-propanoylating)
   methylmalonate semialdehyde + CoA + NAD+ + H2O -> propanoyl-CoA + hydrogencarbonate + NADH + H+  (cytosol)
   Genes: (SJ00780) or (SJ06667) or (SJ17249)

phytochromobilin biosynthesis
1. RXN-17523
   protoheme + 3 dioxygen + 6 a reduced ferredoxin [iron-sulfur] cluster + 8 H+ -> (Z,Z)-biliverdin-IX α + Fe2+ + carbon monoxide + 6 an oxidized ferredoxin [iron-sulfur] cluster + 3 H2O  (cytosol)
   Genes: SJ20370
2. (3Z)-phytochromobilin:ferredoxin oxidoreductase
   (Z,Z)-biliverdin-IX α + 2 a reduced ferredoxin [iron-sulfur] cluster + 2 H+ -> (3Z)-phytochromobilin + 2 an oxidized ferredoxin [iron-sulfur] cluster  (cytosol)
   Genes: SJ04581

butanol and isobutanol biosynthesis (engineered)
1. glycine oxidase
   glycine + H2O + dioxygen -> glyoxylate + ammonium + hydrogen peroxide  (cytosol)
   Genes: SJ17412
2. RXN-14986
   3-ethylmalate + NAD+ -> 2-oxovalerate + CO2 + NADH  (cytosol)
   Genes: SJ21291

pyruvate fermentation to opines
1. D-octopine dehydrogenase
   L-arginine + pyruvate + NADH + H+ -> D-octopine + NAD+ + H2O  (cytosol)
   Genes: SJ15888

assimilatory sulfate reduction I
1. 1.8.4.8-RXN
   3'-phosphoadenylyl-sulfate + a reduced thioredoxin -> adenosine 3',5'-bisphosphate + sulfite + an oxidized thioredoxin + 2 H+  (cytosol)
   Genes: SJ19972
2. hydrogen-sulfide:NADP+ oxidoreductase
   sulfite + 3 NADPH + 5 H+ -> hydrogen sulfide + 3 NADP+ + 3 H2O  (cytosol)
   Genes: (SJ17624) or (SJ16014)

ascorbate glutathione cycle
1. rxn02280
   2 monodehydroascorbate radical -> L-ascorbate + dehydroascorbate + 2 H+  (cytosol)
2. Glutathione:dehydroascorbate oxidoreductase
   dehydroascorbate + 2 glutathione -> L-ascorbate + glutathione disulfide  (cytosol)
   Genes: (SJ12876) or (SJ09713) or (SJ09179) or (SJ21179) or (SJ16191)

1,3-beta-D-glucan biosynthesis
1. 1,3-beta-D-glucan synthase
   UDP-α-D-glucose + a 1,3-β-D-glucan -> a 1,3-β-D-glucan + UDP  (cytosol)
   Genes: (SJ02280) or (SJ08221) or (SJ14967 and SJ14968 and SJ14966 and SJ14965) or (SJ14967 and SJ14966 and SJ14965) or (SJ08208 and SJ02280 and SJ08221) or (SJ08208) or (SJ08208 and SJ08221) or (SJ17989) or (SJ05913) or (SJ05912) or (SJ07490)

L-lysine degradation II (L-pipecolate pathway)
1. L-2-Aminoadipate:2-oxoglutarate aminotransferase
   L-2-aminoadipate + 2-oxoglutarate <-> L-glutamate + 2-oxoadipate  (cytosol)
   Genes: SJ08678 and SJ18200
2. 2-Oxoadipate:lipoamde 2-oxidoreductase(decarboxylating and
   2-oxoadipate + NAD+ + CoA -> CO2 + NADH + glutaryl-CoA  (cytosol)
   Genes: (SJ21701) or (SJ19201)

L-lysine biosynthesis V
1. L-2-Aminoadipate:2-oxoglutarate aminotransferase
   L-2-aminoadipate + 2-oxoglutarate <-> L-glutamate + 2-oxoadipate  (cytosol)
   Genes: SJ08678 and SJ18200
2. Homoisocitrate hydro-lyase
   cis-homoaconitate + H2O -> (1R,2S)-homoisocitrate  (cytosol)
   Genes: (SJ09771) or (SJ18471)

L-lysine degradation XI (mammalian)
1. L-2-Aminoadipate:2-oxoglutarate aminotransferase
   L-2-aminoadipate + 2-oxoglutarate <-> L-glutamate + 2-oxoadipate  (cytosol)
   Genes: SJ08678 and SJ18200
2. 2-Oxoadipate:lipoamde 2-oxidoreductase(decarboxylating and
   2-oxoadipate + NAD+ + CoA -> CO2 + NADH + glutaryl-CoA  (cytosol)
   Genes: (SJ21701) or (SJ19201)

L-lysine degradation V
1. RXN-14932
   (R)-2-hydroxyglutarate + an oxidized electron carrier -> 2-oxoglutarate + a reduced two electron carrier  (cytosol)
   Genes: (SJ20537) or (SJ08749) or (SJ12485)
2. L-2-Aminoadipate:2-oxoglutarate aminotransferase
   L-2-aminoadipate + 2-oxoglutarate <-> L-glutamate + 2-oxoadipate  (cytosol)
   Genes: SJ08678 and SJ18200

phosphopantothenate biosynthesis III (archaebacteria)
1. RXN-15635
   5,10-methylene-tetrahydromethanopterin + 3-methyl-2-oxobutanoate + H2O -> 2-dehydropantoate + tetrahydromethanopterin  (cytosol)
   Genes: (SJ10361) or (SJ13797)
2. (R)-Pantoate:NADP+ 2-oxidoreductase
   2-dehydropantoate + NADPH + H+ -> NADP+ + (R)-pantoate  (cytosol)
   Genes: (SJ12791) or (SJ07620) or (SJ18449) or (SJ20246)

3-methylbutanol biosynthesis (engineered)
1. 3-Carboxy-3-hydroxy-4-methylpentanoate 3-methyl-2-oxobutanoate-lyase
   acetyl-CoA + 3-methyl-2-oxobutanoate + H2O -> (2S)-2-isopropylmalate + CoA + H+  (cytosol)
   Genes: SJ04717
2. 2-Oxo-4-methyl-3-carboxypentanoate decarboxylation
   H+ + (2S)-2-isopropyl-3-oxosuccinate -> 4-methyl-2-oxopentanoate + CO2  (cytosol)

2-methylcitrate cycle I
1. 2-methylcitrate oxaloacetate-lyase
   propanoyl-CoA + H2O + oxaloacetate <-> (2S,3S)-2-methylcitrate + CoA + H+  (cytosol)
   Genes: SJ02212
2. (2S,3R)-3-Hydroxybutane-1,2,3-tricarboxylate pyruvate-lyase
   (2R,3S)-2-methylisocitrate <-> succinate + pyruvate  (cytosol)
   Genes: (SJ05932 and SJ02830 and SJ05933 and SJ05283) or (SJ05932 and SJ05933 and SJ05283) or (SJ10623) or (SJ02830)

2-methylcitrate cycle II
1. 2-methylcitrate oxaloacetate-lyase
   propanoyl-CoA + H2O + oxaloacetate <-> (2S,3S)-2-methylcitrate + CoA + H+  (cytosol)
   Genes: SJ02212
2. (2S,3R)-3-Hydroxybutane-1,2,3-tricarboxylate pyruvate-lyase
   (2R,3S)-2-methylisocitrate <-> succinate + pyruvate  (cytosol)
   Genes: (SJ05932 and SJ02830 and SJ05933 and SJ05283) or (SJ05932 and SJ05933 and SJ05283) or (SJ10623) or (SJ02830)

alkylnitronates degradation
1. ethylnitronate:oxygen 2-oxidoreductase (nitrite-forming)
   aci-nitroethane + dioxygen + FMNH2 -> acetaldehyde + nitrite + H2O + FMN + 2 H+  (cytosol)
   Genes: SJ01387
2. nitrite reductase [NAD(P)H]
   nitrite + 3 NAD(P)H + 5 H+ -> ammonium + 3 NAD(P)+ + 2 H2O  (cytosol)
   Genes: (SJ04490 and SJ20902) or (SJ15118) or (SJ02833) or (SJ21568) or (SJ11978)

cobalamin salvage (eukaryotic)
1. [methionine synthase] reductase
   2 S-adenosyl-L-methionine + 2 cob(II)alamin-[methionine synthase] + NADPH -> 2 methylcob(III)alamin-[methionine synthase] + 2 S-adenosyl-L-homocysteine + NADP+ + H+  (cytosol)
   Genes: (SJ05966) or (SJ06443) or (SJ06442)
2. RXN-19334
   2 cob(II)alamin-[corrinoid adenosyltranferase] + a [reduced flavoprotein] -> 2 H+ + 2 cob(I)alamin-[corrinoid adenosyltranferase] + an [oxidized flavoprotein]  (cytosol)

mRNA capping II
1. S-adenosyl-L-methionine:mRNA (nucleoside-2'-O-)-methyltransferase
   S-adenosyl-L-methionine + a 5'-(N7-methyl 5'-triphosphoguanosine)-(ribonucleotide)-[mRNA] -> a 5'-(N7-methyl 5'-triphosphoguanosine)-(2'-O-methyl-ribonucleotide)-[mRNA] + S-adenosyl-L-homocysteine + H+  (cytosol)
   Genes: (SJ00062) or (SJ13294)

cyclopropane fatty acid (CFA) biosynthesis
1. 2.1.1.79-RXN
   S-adenosyl-L-methionine + a [phospholipid] cis-olefinic fatty acid -> a [phospholipid] fatty acid containing cyclopropane + S-adenosyl-L-homocysteine + H+  (cytosol)
   Genes: SJ13641

aucuparin biosynthesis
1. BIS
   benzoyl-CoA + 3 malonyl-CoA + 3 H+ -> 3,5-dihydroxybiphenyl + 4 CoA + 4 CO2  (cytosol)
   Genes: (SJ20077) or (SJ18059) or (SJ18059 and SJ20077)

phosphatidylcholine biosynthesis VII
1. 1-acyl-sn-glycero-3-phosphocholine acyltransferase
   an acyl-CoA + a 2-lysophosphatidylcholine <-> a phosphatidylcholine + CoA  (cytosol)
   Genes: (SJ14086 and SJ14085) or (SJ15605 and SJ02886) or (SJ02624) or (SJ13643) or (SJ18920) or (SJ04066 and SJ04064 and SJ04063) or (SJ22477)

wax esters biosynthesis I
1. acyl-CoA:long-chain-alcohol O-acyltransferase
   a long-chain fatty acyl-CoA + a long-chain fatty alcohol -> CoA + a long-chain alcohol--long-chain acyl wax ester  (cytosol)
   Genes: (SJ02128 and SJ02129) or (SJ12530) or (SJ06491) or (SJ05661) or (SJ03298) or (SJ18627) or (SJ21726) or (SJ01916)

wax esters biosynthesis II
1. Palmitate:CoA ligase (AMP-forming)
   a long-chain fatty acid + CoA + ATP -> a long-chain fatty acyl-CoA + diphosphate + AMP  (cytosol)
   Genes: (SJ08692) or (SJ08690) or (SJ03066) or (SJ03489) or (SJ19914) or (SJ03650) or (SJ22266 and SJ20273 and SJ20272 and SJ20271 and SJ20708) or (SJ13972) or (SJ05591) or (SJ08690 and SJ08691 and SJ08692) or (SJ08691) or (SJ16428) or (SJ08690 and SJ08692)
2. acyl-CoA:long-chain-alcohol O-acyltransferase
   a long-chain fatty acyl-CoA + a long-chain fatty alcohol -> CoA + a long-chain alcohol--long-chain acyl wax ester  (cytosol)
   Genes: (SJ02128 and SJ02129) or (SJ12530) or (SJ06491) or (SJ05661) or (SJ03298) or (SJ18627) or (SJ21726) or (SJ01916)

phytochelatins biosynthesis
1. gamma-glutamylcysteine dipeptidyl transpeptidase
   a phytochelatin + glutathione -> a phytochelatin + glycine  (cytosol)
   Genes: SJ00894

protein O-mannosylation I (yeast)
1. dolichyl-phosphate-mannose-protein mannosyltransferase
   a dolichyl β-D-mannosyl phosphate + a [protein]-(L-serine/L-threonine) -> a dolichyl phosphate + a 3-O-(α-D-mannosyl)-(Ser/Thr)-[protein] + H+  (cytosol)
   Genes: (SJ01108) or (SJ09824) or (SJ11524 and SJ11523) or (SJ17231) or (SJ06561)
2. GDP-Man:DolP mannosyltransferase
   GDP-α-D-mannose + a dolichyl phosphate -> a dolichyl β-D-mannosyl phosphate + GDP  (cytosol)
   Genes: (SJ09824) or (SJ17231)

protein O-mannosylation II (mammals, core M1 and core M2)
1. dolichyl-phosphate-mannose-protein mannosyltransferase
   a dolichyl β-D-mannosyl phosphate + a [protein]-(L-serine/L-threonine) -> a dolichyl phosphate + a 3-O-(α-D-mannosyl)-(Ser/Thr)-[protein] + H+  (cytosol)
   Genes: (SJ01108) or (SJ09824) or (SJ11524 and SJ11523) or (SJ17231) or (SJ06561)
2. GDP-Man:DolP mannosyltransferase
   GDP-α-D-mannose + a dolichyl phosphate -> a dolichyl β-D-mannosyl phosphate + GDP  (cytosol)
   Genes: (SJ09824) or (SJ17231)

mucin core 1 and core 2 O-glycosylation
1. UDP-galactose:glycoprotein-N-acetyl-D-galactosamine 3-beta-D-galactosyltransferase
   UDP-α-D-galactose + a Tn antigen -> core 1 + UDP + H+  (cytosol)
   Genes: (SJ07193) or (SJ07152) or (SJ04099) or (SJ14885)
2. CMP-N-acetylneuraminate:beta-D-galactoside alpha-(2->3)-N-acetylneuraminyl-transferase
   CMP-N-acetyl-β-neuraminate + core 1 -> a sialyl-T-antigen + CMP + H+  (cytosol)
   Genes: SJ07914

stachyose biosynthesis
1. UDPgalactose:myo-inositol 1-alpha-D-galactosyltransferase
   UDP-α-D-galactose + myo-inositol -> H+ + galactinol + UDP  (cytosol)
   Genes: SJ21933 and SJ21932
2. 1-alpha-D-Galactosyl-myo-inositol:sucrose
   galactinol + sucrose -> myo-inositol + raffinose  (cytosol)
   Genes: (SJ02145 and SJ05258 and SJ02144) or (SJ02145 and SJ02144) or (SJ05258) or (SJ02145) or (SJ02144)

lychnose and isolychnose biosynthesis
1. UDPgalactose:myo-inositol 1-alpha-D-galactosyltransferase
   UDP-α-D-galactose + myo-inositol -> H+ + galactinol + UDP  (cytosol)
   Genes: SJ21933 and SJ21932
2. 1-alpha-D-Galactosyl-myo-inositol:sucrose
   galactinol + sucrose -> myo-inositol + raffinose  (cytosol)
   Genes: (SJ02145 and SJ05258 and SJ02144) or (SJ02145 and SJ02144) or (SJ05258) or (SJ02145) or (SJ02144)

stellariose and mediose biosynthesis
1. UDPgalactose:myo-inositol 1-alpha-D-galactosyltransferase
   UDP-α-D-galactose + myo-inositol -> H+ + galactinol + UDP  (cytosol)
   Genes: SJ21933 and SJ21932
2. 1-alpha-D-Galactosyl-myo-inositol:sucrose
   galactinol + sucrose -> myo-inositol + raffinose  (cytosol)
   Genes: (SJ02145 and SJ05258 and SJ02144) or (SJ02145 and SJ02144) or (SJ05258) or (SJ02145) or (SJ02144)

glycosaminoglycan-protein linkage region biosynthesis
1. UDP-galactose:4-beta-D-galactosyl-O-beta-D-xylosylprotein 3-beta-D-galactosyltransferase
   UDP-α-D-galactose + a 3-O-[β-D-galactosyl-(1→4)-β-D-xylosyl]-L-seryl-[protein] -> UDP + H+ + a 3-O-[β-D-galactosyl-(1→3)-β-D-galactosyl-(1→4)-β-D-xylosyl]-L-seryl-[protein]  (cytosol)
   Genes: (SJ18013) or (SJ14363) or (SJ12982) or (SJ11160) or (SJ20305) or (SJ10256) or (SJ00207)
2. UDP-D-xylose:core protein beta-D-xylosyltransferase
   UDP-α-D-xylose + a [protein]-L-serine -> a 3-O-(β-D-xylosyl)-L-seryl-[protein] + UDP + H+  (cytosol)
   Genes: (SJ21035) or (SJ07900 and SJ20720 and SJ07898 and SJ07398 and SJ07399) or (SJ07900 and SJ20720) or (SJ07898) or (SJ07398) or (SJ20720) or (SJ07900) or (SJ01409) or (SJ07399)

chondroitin biosynthesis
1. N-acetylgalactosaminyltransferase I
   a 3-O-[β-D-GlcA-(1→3)-β-D-Gal-(1→3)-β-D-Gal-(1→4)-β-D-Xyl]-[core protein] + UDP-N-acetyl-α-D-galactosamine -> a 3-O-[β-D-GalNAc-(1→4)-β-D-GlcA-(1→3)-β-D-Gal-(1→3)-β-D-Gal-(1→4)-β-D-Xyl]-L-seryl-[protein] + H+ + UDP  (cytosol)
   Genes: (SJ03240) or (SJ15659)

protein N-glycosylation processing of proteins targeted for retention in cellular organelles (cis-Golgi, yeast)
1. alpha-1,6-mannosyltransferase
   GDP-α-D-mannose + Man8(GlcNAc)2-[protein] (isomer 8A1,2,3B1,3) -> Man9GlcNAc2-[protein] (isomer 9A1,2,3,4B1,3) + GDP + H+  (cytosol)
   Genes: (SJ11524 and SJ11523) or (SJ11523) or (SJ11524) or (SJ17680) or (SJ06010)

protein N-glycosylation processing of mannoproteins (cis-Golgi, yeast)
1. alpha-1,6-mannosyltransferase
   GDP-α-D-mannose + Man8(GlcNAc)2-[protein] (isomer 8A1,2,3B1,3) -> Man9GlcNAc2-[protein] (isomer 9A1,2,3,4B1,3) + GDP + H+  (cytosol)
   Genes: (SJ11524 and SJ11523) or (SJ11523) or (SJ11524) or (SJ17680) or (SJ06010)

ABH and Lewis epitopes biosynthesis from type 2 precursor disaccharide
1. GalT
   UDP-α-D-galactose + an N-acetyl-β-D-glucosaminyl-R -> a type 2 histo-blood group antigen precursor disaccharide + H+ + UDP  (cytosol)
   Genes: SJ14181

homogalacturonan biosynthesis
1. UDP-D-galacturonate:1,4-alpha-poly-D-galacturonate
   a homogalacturonan + UDP-α-D-galacturonate -> a homogalacturonan + UDP  (cytosol)
   Genes: SJ00357

galactolipid biosynthesis I
1. 1,2-diacylglycerol 3-beta-galactosyltransferase
   UDP-α-D-galactose + a 1,2-diacyl-sn-glycerol -> a 1,2-diacyl-3-O-(β-D-galactopyranosyl)-sn-glycerol + UDP + H+  (cytosol)
   Genes: (SJ01255 and SJ02446) or (SJ00610) or (SJ11730) or (SJ02446) or (SJ14527) or (SJ01255)
2. DGD1
   UDP-α-D-galactose + a 1,2-diacyl-3-O-(β-D-galactopyranosyl)-sn-glycerol -> H+ + an α,β-digalactosyldiacylglycerol + UDP  (cytosol)
   Genes: (SJ00988) or (SJ13608 and SJ13607) or (SJ10017) or (SJ13608) or (SJ00988 and SJ10017 and SJ13607 and SJ13608) or (SJ13605)

neurosporene biosynthesis
1. Geranylgeranyl-diphosphate:geranylgeranyl-diphosphate
   2 geranylgeranyl diphosphate -> prephytoene diphosphate + diphosphate  (cytosol)
   Genes: (SJ02885) or (SJ00864)

lycopadiene biosynthesis
1. Geranylgeranyl-diphosphate:geranylgeranyl-diphosphate
   2 geranylgeranyl diphosphate -> prephytoene diphosphate + diphosphate  (cytosol)
   Genes: (SJ02885) or (SJ00864)

plastoquinol-9 biosynthesis II
1. solanesyl-diphosphate:4-hydroxybenzoate nonaprenyltransferase
   all-trans-nonaprenyl diphosphate + 4-Hydroxybenzoate -> 4-hydroxy-3-nonaprenylbenzoate + diphosphate  (cytosol)
   Genes: (SJ07218 and SJ18754) or (SJ07219) or (SJ07218)
2. RXN-2762
   S-adenosyl-L-methionine + 2-methyl-6-all-trans-nonaprenyl-1,4-benzoquinol -> plastoquinol-9 + S-adenosyl-L-homocysteine + H+  (cytosol)
   Genes: (SJ10416) or (SJ15772)

CDP-archaeol biosynthesis
1. (S)-2,3-di-O-geranylgeranylglyceryl phosphate synthase
   3-(O-geranylgeranyl)-sn-glycerol 1-phosphate + geranylgeranyl diphosphate -> 2,3-bis-O-(geranylgeranyl)-sn-glycerol 1-phosphate + diphosphate  (cytosol)
   Genes: SJ09061

2-aminoethylphosphonate degradation I
1. phosphonoacetaldehyde transaminase
   pyruvate + (2-aminoethyl)phosphonate <-> L-alanine + phosphonoacetaldehyde  (cytosol)
   Genes: SJ06433

2-aminoethylphosphonate biosynthesis
1. phosphonoacetaldehyde transaminase
   pyruvate + (2-aminoethyl)phosphonate <-> L-alanine + phosphonoacetaldehyde  (cytosol)
   Genes: SJ06433

2-aminoethylphosphonate degradation II
1. phosphonoacetaldehyde transaminase
   pyruvate + (2-aminoethyl)phosphonate <-> L-alanine + phosphonoacetaldehyde  (cytosol)
   Genes: SJ06433

L-homophenylalanine biosynthesis
1. L-Phenylalanine(L-histidine):pyruvate aminotransferase
   L-phenylalanine + pyruvate <-> 3-phenyl-2-oxopropanoate + L-alanine  (cytosol)
   Genes: (SJ03867) or (SJ08678 and SJ18200)

tRNA splicing I
1. 2'-phospho-[ligated tRNA]:NAD+ phosphotransferase
   a 2'-phospho-[ligated tRNA] + NAD+ -> a spliced tRNA + ADP ribose 1'',2''-cyclic phosphate + nicotinamide  (cytosol)
   Genes: (SJ14983) or (SJ18895) or (SJ06122) or (SJ15366) or (SJ18402) or (SJ22405) or (SJ02196)
2. splicing endonuclease
   a polycistronic tRNA precursor -> a 5'-half-tRNA molecule with a 2',3'-cyclic phosphate end + a 3'-half-tRNA molecule with a 5'-OH end + a tRNA intron with a 2',3'-cyclic phosphate and a 5'-hydroxyl terminus  (cytosol)
   Genes: (SJ15827) or (SJ20336) or (SJ11634) or (SJ00058) or (SJ00059)

NAD biosynthesis III (from nicotinamide)
1. ATP:nicotinamide-nucleotide adenylyltransferase
   H+ + β-nicotinamide D-ribonucleotide + ATP -> NAD+ + diphosphate  (cytosol)
   Genes: (SJ12918) or (SJ15887)

NAD salvage pathway IV (from nicotinamide riboside)
1. ATP:nicotinamide-nucleotide adenylyltransferase
   H+ + β-nicotinamide D-ribonucleotide + ATP -> NAD+ + diphosphate  (cytosol)
   Genes: (SJ12918) or (SJ15887)

cell-surface glycoconjugate-linked phosphocholine biosynthesis
1. ATP:choline phosphotransferase
   choline + ATP -> H+ + phosphocholine + ADP  (cytosol)
   Genes: (SJ15347 and SJ05259) or (SJ03489) or (SJ18340) or (SJ06124) or (SJ05259)
2. CTP:choline-phosphate cytidylyltransferase
   CTP + phosphocholine + H+ -> CDP-choline + diphosphate  (cytosol)
   Genes: (SJ13937) or (SJ19268)

GDP-L-fucose biosynthesis II (from L-fucose)
1. ATP:6-deoxy-L-galactose 1-phosphotransferase
   L-fucopyranose + ATP -> β-L-fucose 1-phosphate + ADP + H+  (cytosol)
   Genes: SJ13948
2. GDP fucose pyrophosphorylase
   β-L-fucose 1-phosphate + GTP + H+ -> GDP-β-L-fucose + diphosphate  (cytosol)
   Genes: SJ13948

poly(ribitol phosphate) wall teichoic acid biosynthesis II (S. aureus)
1. CTP:D-ribitol-5-phosphate cytidylyltransferase
   CTP + D-ribitol 5-phosphate + H+ -> CDP-ribitol + diphosphate  (cytosol)
   Genes: SJ04769
2. UDP-N-acetyl-D-glucosamine 2-epimerase
   UDP-N-acetyl-α-D-glucosamine <-> UDP-N-acetyl-α-D-mannosamine  (cytosol)
   Genes: SJ19906

poly(ribitol phosphate) wall teichoic acid biosynthesis I (B. subtilis)
1. CTP:D-ribitol-5-phosphate cytidylyltransferase
   CTP + D-ribitol 5-phosphate + H+ -> CDP-ribitol + diphosphate  (cytosol)
   Genes: SJ04769
2. UDP-N-acetyl-D-glucosamine 2-epimerase
   UDP-N-acetyl-α-D-glucosamine <-> UDP-N-acetyl-α-D-mannosamine  (cytosol)
   Genes: SJ19906

alpha-dystroglycan glycosylation
1. CTP:D-ribitol-5-phosphate cytidylyltransferase
   CTP + D-ribitol 5-phosphate + H+ -> CDP-ribitol + diphosphate  (cytosol)
   Genes: SJ04769

phosphatidylinositol biosynthesis II (eukaryotes)
1. 2.7.8.11-RXN
   a CDP-diacylglycerol + myo-inositol -> a 1-phosphatidyl-1D-myo-inositol + CMP + H+  (cytosol)
   Genes: (SJ06043) or (SJ06760) or (SJ06043 and SJ06760)

L-selenocysteine biosynthesis I (bacteria)
1. ATP:selenide, water phosphotransferase
   H2O + selenide + ATP -> phosphate + AMP + selenophosphate  (cytosol)
   Genes: (SJ08249) or (SJ13029)
2. RXN0-2161
   a tRNAsec + ATP + L-serine -> an L-seryl-[tRNAsec] + diphosphate + AMP  (cytosol)
   Genes: (SJ14143) or (SJ07311) or (SJ02932) or (SJ17252) or (SJ18676) or (SJ12237) or (SJ02932 and SJ18676) or (SJ17353)

nicotinate degradation III
1. 2,3-Dimethylmalate pyruvate-lyase
   (2R,3S)-2,3-dimethylmalate -> propanoate + pyruvate  (cytosol)
   Genes: SJ02830
2. 6-oxo-1,4,5,6-tetrahydronicotinate amidohydrolase
   6-oxo-1,4,5,6-tetrahydronicotinate + 2 H2O -> (S)-2-formylglutarate + ammonium  (cytosol)
   Genes: SJ14248 and SJ04470 and SJ14779 and SJ17724 and SJ06511 and SJ13688

anteiso-branched-chain fatty acid biosynthesis
1. L-Isoleucine:2-oxoglutarate aminotransferase
   L-isoleucine + 2-oxoglutarate <-> L-glutamate + (3S)-3-methyl-2-oxopentanoate  (cytosol)
   Genes: (SJ04586) or (SJ06412) or (SJ17677 and SJ03555) or (SJ17677) or (SJ03555)
2. (S)-3-methyl-2-oxopentanoate dehydrogenase (acylating)
   (3S)-3-methyl-2-oxopentanoate + NAD+ + CoA <-> (2S)-2-methylbutanoyl-CoA + NADH + CO2  (cytosol)
   Genes: (SJ11017) or (SJ11016) or (SJ18449)

odd iso-branched-chain fatty acid biosynthesis
1. L-Leucine:2-oxoglutarate aminotransferase
   L-leucine + 2-oxoglutarate <-> L-glutamate + 4-methyl-2-oxopentanoate  (cytosol)
   Genes: (SJ04586) or (SJ06412) or (SJ17677 and SJ03555) or (SJ17677) or (SJ03555)
2. 4-methyl-2-oxopentanoate dehydrogenase (acylating)
   4-methyl-2-oxopentanoate + CoA + NAD+ -> 3-methylbutanoyl-CoA + CO2 + NADH  (cytosol)
   Genes: (SJ11017) or (SJ11016) or (SJ18449)

quinate degradation II
1. shikimate 3-dehydrogenase (NADP+)
   L-quinate + NAD(P)+ -> 3-dehydroquinate + NAD(P)H + H+  (cytosol)
   Genes: SJ10493
2. 3-Dehydroquinate hydro-lyase
   3-dehydroquinate <-> H2O + 3-dehydroshikimate  (cytosol)
   Genes: (SJ10220) or (SJ10493) or (SJ01054)

quinate degradation I
1. 3-Dehydroquinate hydro-lyase
   3-dehydroquinate <-> H2O + 3-dehydroshikimate  (cytosol)
   Genes: (SJ10220) or (SJ10493) or (SJ01054)

gallate biosynthesis
1. 3-Dehydroquinate hydro-lyase
   3-dehydroquinate <-> H2O + 3-dehydroshikimate  (cytosol)
   Genes: (SJ10220) or (SJ10493) or (SJ01054)

3-dehydroquinate biosynthesis I
1. Phosphoenolpyruvate:D-erythrose-4-phosphate
   phosphoenolpyruvate + D-erythrose 4-phosphate + H2O <-> 3-deoxy-D-arabino-heptulosonate 7-phosphate + phosphate  (cytosol)
   Genes: (SJ04251) or (SJ10982) or (SJ10990 and SJ10982) or (SJ10990) or (SJ19112)
2. 3-dehydroquinate synthase
   3-deoxy-D-arabino-heptulosonate 7-phosphate -> 3-dehydroquinate + phosphate  (cytosol)
   Genes: (SJ10220) or (SJ10493) or (SJ03966) or (SJ15385) or (SJ01911)

ethylmalonyl-CoA pathway
1. rxn03874
   (3R)-3-hydroxybutanoyl-CoA <-> crotonyl-CoA + H2O  (cytosol)
   Genes: SJ04769
2. Acetyl-CoA:acetyl-CoA C-acetyltransferase
   2 acetyl-CoA <-> acetoacetyl-CoA + CoA  (cytosol)
   Genes: (SJ16470) or (SJ21390) or (SJ14898) or (SJ21818) or (SJ09371) or (SJ14478) or (SJ21817 and SJ21818) or (SJ13207)

acetyl-CoA fermentation to butanoate
1. rxn03874
   (3R)-3-hydroxybutanoyl-CoA <-> crotonyl-CoA + H2O  (cytosol)
   Genes: SJ04769
2. Acetyl-CoA:acetyl-CoA C-acetyltransferase
   2 acetyl-CoA <-> acetoacetyl-CoA + CoA  (cytosol)
   Genes: (SJ16470) or (SJ21390) or (SJ14898) or (SJ21818) or (SJ09371) or (SJ14478) or (SJ21817 and SJ21818) or (SJ13207)

ketolysis
1. (R)-3-Hydroxybutanoate:NAD+ oxidoreductase
   NAD+ + (R)-3-hydroxybutanoate <-> acetoacetate + NADH + H+  (cytosol)
   Genes: (SJ20291 and SJ21312 and SJ05275 and SJ05277 and SJ20292 and SJ21322 and SJ05276 and SJ10028 and SJ05274) or (SJ20292 and SJ20291)
2. Acetyl-CoA:acetyl-CoA C-acetyltransferase
   2 acetyl-CoA <-> acetoacetyl-CoA + CoA  (cytosol)
   Genes: (SJ16470) or (SJ21390) or (SJ14898) or (SJ21818) or (SJ09371) or (SJ14478) or (SJ21817 and SJ21818) or (SJ13207)

superpathway of fatty acid biosynthesis initiation (E. coli)
1. Acyl-[acyl-carrier-protein]:malonyl-[acyl-carrier-protein]
   an acetyl-[acp] + a malonyl-[acp] + H+ -> a soluble [acyl-carrier protein] + an acetoacetyl-[acp] + CO2  (cytosol)
   Genes: (SJ00005) or (SJ04443) or (SJ15984) or (SJ20708) or (SJ04443 and SJ00005 and SJ15984) or (SJ00005 and SJ15984) or (SJ02248) or (SJ18059) or (SJ06617) or (SJ10624) or (SJ15983)
2. S-acetyltransferase
   acetyl-CoA + a soluble [acyl-carrier protein] <-> CoA + an acetyl-[acp]  (cytosol)
   Genes: (SJ10087) or (SJ01042) or (SJ13527) or (SJ17268) or (SJ10792) or (SJ10725)

cellulose and hemicellulose degradation (cellulolosome)
1. feruloyl esterase
   a feruloyl-polysaccharide + H2O -> ferulate + a polysaccharide + H+  (cytosol)
   Genes: (SJ20895) or (SJ16423) or (SJ20890) or (SJ20894) or (SJ20899) or (SJ20888) or (SJ20900) or (SJ20898) or (SJ20887) or (SJ20897) or (SJ20884) or (SJ20889) or (SJ20891)
2. 1,4-beta-xylan xylanohydrolase
   a (1→4)-β-D-xylan + H2O -> a (1->4)-β-D-xylan oligosaccharide  (cytosol)
   Genes: (SJ06513) or (SJ10590) or (SJ22338)

tRNA splicing II
1. splicing endonuclease
   a polycistronic tRNA precursor -> a 5'-half-tRNA molecule with a 2',3'-cyclic phosphate end + a 3'-half-tRNA molecule with a 5'-OH end + a tRNA intron with a 2',3'-cyclic phosphate and a 5'-hydroxyl terminus  (cytosol)
   Genes: (SJ15827) or (SJ20336) or (SJ11634) or (SJ00058) or (SJ00059)

fructose 2,6-bisphosphate biosynthesis
1. 3.1.3.46-RXN
   H2O + β-D-fructose 2,6-bisphosphate -> phosphate + β-D-fructofuranose 6-phosphate  (cytosol)
   Genes: (SJ09481 and SJ09480) or (SJ16286) or (SJ03483) or (SJ11840 and SJ03483) or (SJ16336) or (SJ09480) or (SJ12299) or (SJ11840 and SJ03483 and SJ09480 and SJ09481) or (SJ09481) or (SJ21480) or (SJ04557)
2. ATP:D-fructose-6-phosphate 2-phosphotransferase
   β-D-fructofuranose 6-phosphate + ATP -> H+ + β-D-fructose 2,6-bisphosphate + ADP  (cytosol)
   Genes: (SJ09481 and SJ09480) or (SJ11840 and SJ03483) or (SJ09480) or (SJ16286) or (SJ09481) or (SJ16336) or (SJ11840 and SJ03483 and SJ09480 and SJ09481) or (SJ03483) or (SJ21480) or (SJ12908) or (SJ04557)

2-deoxy-D-glucose 6-phosphate degradation
1. 2-deoxyglucose-6-phosphatase
   H2O + 2-deoxy-D-glucose 6-phosphate -> 2-deoxy-D-glucose + phosphate  (cytosol)
   Genes: (SJ04803) or (SJ07911) or (SJ04597)

D-myo-inositol-5-phosphate metabolism
1. 1-phosphatidyl-1D-myo-inositol-4,5-bisphosphate inositoltrisphosphohydrolase
   a 1-phosphatidyl-1D-myo-inositol 4,5-bisphosphate + H2O -> a 1,2-diacyl-sn-glycerol + D-myo-inositol (1,4,5)-trisphosphate + H+  (cytosol)
   Genes: (SJ12935) or (SJ02309) or (SJ20221 and SJ16245 and SJ16244) or (SJ16245) or (SJ20221 and SJ16244)
2. RXN-10958
   H2O + 1-phosphatidyl-1D-myo-inositol 3,5-bisphosphate -> a 1-phosphatidyl-1D-myo-inositol 5-phosphate + phosphate  (cytosol)
   Genes: (SJ18415) or (SJ18392) or (SJ13294) or (SJ18393) or (SJ20311) or (SJ16630) or (SJ22347) or (SJ21565) or (SJ13292) or (SJ17680) or (SJ11565)

protein N-glycosylation processing phase (plants and animals)
1. Glc3Man9NAc2 oligosaccharide glucosidase
   Glc3Man9(GlcNAc)2-[protein] + H2O -> Glc2Man9(GlcNAc)2-[protein] + β-D-glucopyranose  (cytosol)
   Genes: (SJ21643) or (SJ07415) or (SJ20354)
2. endo-alpha-D-mannosidase
   GlcMan9(GlcNAc)2-[protein] + H2O -> Man8(GlcNAc)2-[protein] (isomer 8A1,2,3B1,2) + D-glucosyl-α(1→3)- α-D-mannose  (cytosol)
   Genes: (SJ08624) or (SJ04335) or (SJ04335 and SJ08624)

protein N-glycosylation processing phase (yeast)
1. Glc3Man9NAc2 oligosaccharide glucosidase
   Glc3Man9(GlcNAc)2-[protein] + H2O -> Glc2Man9(GlcNAc)2-[protein] + β-D-glucopyranose  (cytosol)
   Genes: (SJ21643) or (SJ07415) or (SJ20354)

chitin degradation II (Vibrio)
1. chitinase
   chitin + H2O -> 2 a chitodextrin  (cytosol)
   Genes: (SJ19451) or (SJ02910) or (SJ08829)

chitin degradation III (Serratia)
1. chitinase
   chitin + H2O -> 2 a chitodextrin  (cytosol)
   Genes: (SJ19451) or (SJ02910) or (SJ08829)

(1,4)-beta-D-xylan degradation
1. 1,4-beta-xylan xylanohydrolase
   a (1→4)-β-D-xylan + H2O -> a (1->4)-β-D-xylan oligosaccharide  (cytosol)
   Genes: (SJ06513) or (SJ10590) or (SJ22338)
2. 1,4-beta-D-xylan xylohydrolase
   a (1->4)-β-D-xylan oligosaccharide + H2O -> β-D-xylopyranose  (cytosol)
   Genes: (SJ03359) or (SJ21938) or (SJ22269) or (SJ00466 and SJ00465 and SJ08479 and SJ04924 and SJ08478 and SJ04428 and SJ00464) or (SJ22270) or (SJ07250 and SJ12586 and SJ22030) or (SJ21223) or (SJ14578) or (SJ22032 and SJ22029 and SJ07298 and SJ14576 and SJ14579 and SJ22026) or (SJ22416 and SJ07384 and SJ10526) or (SJ06823) or (SJ09286) or (SJ07297 and SJ07253 and SJ13350) or (SJ22339) or (SJ07100) or (SJ01614 and SJ07758) or (SJ01665) or (SJ21942 and SJ03494 and SJ18028 and SJ01289 and SJ22139) or (SJ07310 and SJ21959) or (SJ09408 and SJ09409 and SJ09412 and SJ09402) or (SJ00466 and SJ00465 and SJ08479 and SJ08478 and SJ00464) or (SJ13066) or (SJ04924 and SJ04428) or (SJ07298) or (SJ07157 and SJ10010 and SJ03679 and SJ22272 and SJ20786) or (SJ04617 and SJ06279 and SJ06280) or (SJ07156 and SJ08503 and SJ08502 and SJ08500) or (SJ22032 and SJ22029 and SJ22026) or (SJ21203) or (SJ14579) or (SJ09401 and SJ13053 and SJ20417 and SJ13061 and SJ18048 and SJ13066 and SJ09398 and SJ13054) or (SJ15142) or (SJ07258 and SJ07253 and SJ07260 and SJ09197 and SJ12585 and SJ07254 and SJ12583 and SJ07297 and SJ07248 and SJ07252 and SJ07251 and SJ12394 and SJ12593 and SJ07246 and SJ15955 and SJ07285 and SJ12582 and SJ07257 and SJ07277 and SJ07249 and SJ07256 and SJ07296 and SJ21727 and SJ12592 and SJ07255 and SJ12591 and SJ07259 and SJ13350) or (SJ04486 and SJ04571 and SJ07384 and SJ11304 and SJ04487 and SJ10526 and SJ22416 and SJ20101) or (SJ21203 and SJ21223) or (SJ12394) or (SJ07260 and SJ07259) or (SJ07258) or (SJ07250) or (SJ12591) or (SJ21959) or (SJ09404) or (SJ22032) or (SJ12592) or (SJ12583) or (SJ22029 and SJ22026) or (SJ07252 and SJ07254 and SJ07257 and SJ07251) or (SJ09408 and SJ09409 and SJ09402) or (SJ14576) or (SJ20786) or (SJ20000 and SJ19999 and SJ19998) or (SJ11304)

cellulose degradation II (fungi)
1. 1,4-(1,3,1,4)-beta-D-glucan 4-glucanohydrolase
   cellulose + H2O -> 2 a cellodextrin  (cytosol)
   Genes: (SJ16901) or (SJ16026) or (SJ20587) or (SJ16786) or (SJ10862) or (SJ05782) or (SJ15033)
2. cellulose 1,4-beta-cellobiosidase
   a cellodextrin + H2O -> β-D-cellobiose  (cytosol)
   Genes: SJ06513

urate conversion to allantoin III
1. 5-Hydroxyisourate amidohydrolase
   (S)-5-hydroxyisourate + H2O -> (S)-2-oxo-4-hydroxy-4-carboxy-5-ureidoimidazoline + H+  (cytosol)
   Genes: (SJ17269) or (SJ15812)
2. rxn04456
   H+ + (S)-2-oxo-4-hydroxy-4-carboxy-5-ureidoimidazoline -> (S)-(+)-allantoin + CO2  (cytosol)
   Genes: (SJ15812) or (SJ17269)

urate conversion to allantoin II
1. 5-Hydroxyisourate amidohydrolase
   (S)-5-hydroxyisourate + H2O -> (S)-2-oxo-4-hydroxy-4-carboxy-5-ureidoimidazoline + H+  (cytosol)
   Genes: (SJ17269) or (SJ15812)
2. rxn04456
   H+ + (S)-2-oxo-4-hydroxy-4-carboxy-5-ureidoimidazoline -> (S)-(+)-allantoin + CO2  (cytosol)
   Genes: (SJ15812) or (SJ17269)

2-aminophenol degradation
1. 2-aminomuconate aminohydrolase
   H2O + (2Z,4E)-2-aminomuconate -> (3E)-2-oxohex-3-enedioate + ammonium  (cytosol)
   Genes: (SJ21186) or (SJ03200)

2-amino-3-carboxymuconate semialdehyde degradation to 2-hydroxypentadienoate
1. 2-aminomuconate aminohydrolase
   H2O + (2Z,4E)-2-aminomuconate -> (3E)-2-oxohex-3-enedioate + ammonium  (cytosol)
   Genes: (SJ21186) or (SJ03200)
2. 2-Amino-3-carboxymuconate semialdehyde carboxy-lyase
   2-amino-3-carboxymuconate-6-semialdehyde + H+ -> (2Z,4E)-2-amino-6-oxohexa-2,4-dienoate + CO2  (cytosol)
   Genes: SJ02880